Organism: Homo sapiens

Components:
- APEX1 (DNA repair nuclease/redox regulator APEX1, UniProt P27695)
- MAP4 (Microtubule-associated protein 4, UniProt P27816)
- CALD1 (Caldesmon, UniProt Q05682)
- API5 (Apoptosis inhibitor 5, UniProt Q9BZZ5)

hu.MAP: huMAP3_02119.1
Evidence: machine learning method evidence used in automatic assertion (ECO:0008004)

Complex: Predicted complex APEX1-API5-CALD1-MAP4
Complex Portal accession: CPX-19514